A KEGG organism pathway
Organism: Mycobacterium noviomagense (Prokaryotes > Bacteria > Actinomycetota > Mycobacterium)
Derived from the reference map by orthology, which does not show that the pathway is active here.
Only part of this genome's gene assignments is listed here.

## Reaction sequence 1 (genes listed for only part of it)
1) Very-long-chain acyl-CoA => Very-long-chain alpha-carboxyacyl-CoA. ATP + Very-long-chain acyl-CoA + HCO3- <=> ADP + Orthophosphate + Very-long-chain alpha-carboxyacyl-CoA (R13256, EC 6.4.1.-). Catalysed by acetyl-CoA/propionyl-CoA/long-chain acyl-CoA carboxylase, biotin carboxylase, biotin carboxyl carrier protein: accA3 (MNVI_27890).
2) New starting compound: Meromycolic acid => Meromycoloyl-[acp Pks13]. ATP + Meromycolic acid + Acyl-carrier protein <=> AMP + Diphosphate + Meromycoloyl-[acp Pks13] (R13274, EC 6.2.1.-). Catalysed by fatty acyl-AMP ligase FadD32: fadD32 (MNVI_15390).
3) Meromycoloyl-[acp Pks13] + Very-long-chain alpha-carboxyacyl-CoA + alpha,alpha-Trehalose => Trehalose mycolic-beta-ketoester. Meromycoloyl-[acp] + Very-long-chain alpha-carboxyacyl-CoA + alpha,alpha-Trehalose <=> Trehalose mycolic-beta-ketoester + CoA + CO2 + Acyl-carrier protein (R13275). Catalysed by polyketide synthase 13: pks13 (MNVI_15380).
4) Trehalose mycolic-beta-ketoester => Trehalose monomycolate. Reaction R13276.
5) Trehalose monomycolate => Trehalose dimycolate. 2 Trehalose monomycolate <=> alpha,alpha-Trehalose + Trehalose dimycolate (R13277, EC 2.3.1.122). Catalysed by diacylglycerol O-acyltransferase / trehalose O-mycolyltransferase / mycolyltransferase Ag85: fbpA (MNVI_15420), fbpC (MNVI_18110), fbpB (MNVI_41460).
6) From the product of step 4: Trehalose monomycolate => mAGP. Trehalose monomycolate + AGP <=> alpha,alpha-Trehalose + mAGP (R13278, EC 2.3.1.-). Catalysed by diacylglycerol O-acyltransferase / trehalose O-mycolyltransferase / mycolyltransferase Ag85: fbpA, fbpC, fbpB.
7) From the product of step 4: Trehalose monomycolate + D-Glucose => Glucose monomycolate. Trehalose monomycolate + D-Glucose <=> alpha,alpha-Trehalose + Glucose monomycolate (R13280, EC 2.3.1.-). Catalysed by diacylglycerol O-acyltransferase / trehalose O-mycolyltransferase / mycolyltransferase Ag85: fbpA, fbpC, fbpB.

## Reaction sequence 2 (genes listed for only part of it)
1) Acetyl-CoA => Malonyl-CoA. ATP + Acetyl-CoA + HCO3- <=> ADP + Orthophosphate + Malonyl-CoA (R00742, EC 6.4.1.2). Catalysed by acetyl-CoA/propionyl-CoA/long-chain acyl-CoA carboxylase, biotin carboxylase, biotin carboxyl carrier protein: accA3; acetyl-CoA/propionyl-CoA carboxylase carboxyl transferase subunit: accD6 (MNVI_45170).
2) Malonyl-CoA + Acyl-carrier protein => Malonyl-[acyl-carrier protein]. Malonyl-CoA + Acyl-carrier protein <=> CoA + Malonyl-[acyl-carrier protein] (R01626, EC 2.3.1.39, 2.3.1.-). Catalysed by [acyl-carrier-protein] S-malonyltransferase: fabD2 (MNVI_24890), fabD (MNVI_45130); fatty acid synthase, bacteria type: fas (MNVI_02360).
3) Long-chain acyl-CoA + Malonyl-[acyl-carrier protein] => Long-chain 3-oxoacyl-[acyl-carrier protein]. Reaction R13257.
4) From the product of step 2: Long-chain acyl-[acyl-carrier protein] + Malonyl-[acyl-carrier protein] => Long-chain 3-oxoacyl-[acyl-carrier protein]. Long-chain acyl-[acyl-carrier protein] + Malonyl-[acyl-carrier protein] <=> Long-chain 3-oxoacyl-[acyl-carrier protein] + CO2 + Acyl-carrier protein (R13258, EC 2.3.1.293). Catalysed by meromycolic acid 3-oxoacyl-[acyl-carrier protein] synthase I: kasA (MNVI_45150).
5) Long-chain 3-oxoacyl-[acyl-carrier protein] => Long-chain (3R)-3-hydroxyacyl-[acyl-carrier protein]. Long-chain (3R)-3-hydroxyacyl-[acyl-carrier protein] + NADP+ <=> Long-chain 3-oxoacyl-[acyl-carrier protein] + NADPH + H+ (R13259, EC 1.1.1.-). Catalysed by meromycolic acid 3-oxoacyl-[acyl-carrier protein] reductase: fabG1 (MNVI_37770).
6) Long-chain (3R)-3-hydroxyacyl-[acyl-carrier protein] => Long-chain trans-2-enoyl-[acyl-carrier protein]. Long-chain (3R)-3-hydroxyacyl-[acyl-carrier protein] <=> Long-chain trans-2-enoyl-[acyl-carrier protein] + H2O (R13260, EC 4.2.1.-). Catalysed by meromycolic acid (3R)-3-hydroxyacyl-[acyl-carrier protein] dehydratase HadB: hadB (MNVI_24730); meromycolic acid (3R)-3-hydroxyacyl-[acyl-carrier protein] dehydratase HadAB: MNVI_17600.
7) Long-chain trans-2-enoyl-[acyl-carrier protein] => Long-chain acyl-[acyl-carrier protein]. Long-chain acyl-[acyl-carrier protein] + NAD+ <=> Long-chain trans-2-enoyl-[acyl-carrier protein] + NADH + H+ (R13261, EC 1.3.1.118). Catalysed by meromycolic acid enoyl-[acyl-carrier protein] reductase: inhA (MNVI_37780).
8) From the product of step 2: Very-long-chain acyl-[acyl-carrier protein] + Malonyl-[acyl-carrier protein] => Very-long-chain 3-oxoacyl-[acyl-carrier protein]. Very-long-chain acyl-[acyl-carrier protein] + Malonyl-[acyl-carrier protein] <=> Very-long-chain 3-oxoacyl-[acyl-carrier protein] + CO2 + Acyl-carrier protein (R13262, EC 2.3.1.293). Catalysed by meromycolic acid 3-oxoacyl-[acyl-carrier protein] synthase I: kasA.
9) Very-long-chain 3-oxoacyl-[acyl-carrier protein] => Very-long-chain (3R)-3-hydroxyacyl-[acyl-carrier protein]. Very-long-chain (3R)-3-hydroxyacyl-[acyl-carrier protein] + NADP+ <=> Very-long-chain 3-oxoacyl-[acyl-carrier protein] + NADPH + H+ (R13263, EC 1.1.1.-). Catalysed by meromycolic acid 3-oxoacyl-[acyl-carrier protein] reductase: fabG1.
10) Very-long-chain (3R)-3-hydroxyacyl-[acyl-carrier protein] => Very-long-chain trans-2-enoyl-[acyl-carrier protein]. Very-long-chain (3R)-3-hydroxyacyl-[acyl-carrier protein] <=> Very-long-chain trans-2-enoyl-[acyl-carrier protein] + H2O (R13264, EC 4.2.1.-). Catalysed by meromycolic acid (3R)-3-hydroxyacyl-[acyl-carrier protein] dehydratase HadB: hadB; meromycolic acid (3R)-3-hydroxyacyl-[acyl-carrier protein] dehydratase HadAB: MNVI_17600.
11) Very-long-chain trans-2-enoyl-[acyl-carrier protein] => Very-long-chain acyl-[acyl-carrier protein]. Very-long-chain acyl-[acyl-carrier protein] + NAD+ <=> Very-long-chain trans-2-enoyl-[acyl-carrier protein] + NADH + H+ (R13265, EC 1.3.1.118). Catalysed by meromycolic acid enoyl-[acyl-carrier protein] reductase: inhA.
12) From the product of step 2: Ultra-long-chain mono-unsaturated acyl-[acyl-carrier protein] + Malonyl-[acyl-carrier protein] => Ultra-long-chain mono-unsaturated 3-oxo-fatty acyl-[acyl-carrier protein]. Ultra-long-chain mono-unsaturated acyl-[acyl-carrier protein] + Malonyl-[acyl-carrier protein] <=> Ultra-long-chain mono-unsaturated 3-oxo-fatty acyl-[acyl-carrier protein] + CO2 + Acyl-carrier protein (R13266, EC 2.3.1.293). Catalysed by meromycolic acid 3-oxoacyl-[acyl-carrier protein] synthase I: kasA.
13) Ultra-long-chain mono-unsaturated 3-oxo-fatty acyl-[acyl-carrier protein] => Ultra-long-chain mono-unsaturated (3R)-3-hydroxyacyl-[acyl-carrier protein]. Ultra-long-chain mono-unsaturated (3R)-3-hydroxyacyl-[acyl-carrier protein] + NADP+ <=> Ultra-long-chain mono-unsaturated 3-oxo-fatty acyl-[acyl-carrier protein] + NADPH + H+ (R13267, EC 1.1.1.-). Catalysed by meromycolic acid 3-oxoacyl-[acyl-carrier protein] reductase: fabG1.
14) Ultra-long-chain mono-unsaturated (3R)-3-hydroxyacyl-[acyl-carrier protein] => Ultra-long-chain mono-unsaturated trans-2-enoyl-[acyl-carrier protein]. Ultra-long-chain mono-unsaturated (3R)-3-hydroxyacyl-[acyl-carrier protein] <=> Ultra-long-chain mono-unsaturated trans-2-enoyl-[acyl-carrier protein] + H2O (R13268, EC 4.2.1.-). Catalysed by meromycolic acid (3R)-3-hydroxyacyl-[acyl-carrier protein] dehydratase HadB: hadB; meromycolic acid (3R)-3-hydroxyacyl-[acyl-carrier protein] dehydratase HadAB: MNVI_17600.
15) Ultra-long-chain mono-unsaturated trans-2-enoyl-[acyl-carrier protein] => Ultra-long-chain mono-unsaturated acyl-[acyl-carrier protein]. Ultra-long-chain mono-unsaturated acyl-[acyl-carrier protein] + NAD+ <=> Ultra-long-chain mono-unsaturated trans-2-enoyl-[acyl-carrier protein] + NADH + H+ (R13269, EC 1.3.1.118). Catalysed by meromycolic acid enoyl-[acyl-carrier protein] reductase: inhA.

## Further reactions
- Ultra-long-chain di-unsaturated acyl-[acyl-carrier protein] + Malonyl-[acyl-carrier protein] => Ultra-long-chain di-unsaturated 3-oxo-fatty acyl-[acyl-carrier protein]. Ultra-long-chain di-unsaturated acyl-[acyl-carrier protein] + Malonyl-[acyl-carrier protein] <=> Ultra-long-chain di-unsaturated 3-oxo-fatty acyl-[acyl-carrier protein] + CO2 + Acyl-carrier protein (R13270, EC 2.3.1.294). Catalysed by meromycolic acid 3-oxoacyl-[acyl-carrier protein] synthase II: kasB (MNVI_45160).
- Ultra-long-chain di-unsaturated 3-oxo-fatty acyl-[acyl-carrier protein] => Ultra-long-chain di-unsaturated (3R)-3-hydroxyacyl-[acyl-carrier protein]. Ultra-long-chain di-unsaturated (3R)-3-hydroxyacyl-[acyl-carrier protein] + NADP+ <=> Ultra-long-chain di-unsaturated 3-oxo-fatty acyl-[acyl-carrier protein] + NADPH + H+ (R13271, EC 1.1.1.-). Catalysed by meromycolic acid 3-oxoacyl-[acyl-carrier protein] reductase: fabG1.
- Ultra-long-chain di-unsaturated (3R)-3-hydroxyacyl-[acyl-carrier protein] => Ultra-long-chain di-unsaturated trans-2-enoyl-[acyl-carrier protein]. Ultra-long-chain di-unsaturated (3R)-3-hydroxyacyl-[acyl-carrier protein] <=> Ultra-long-chain di-unsaturated trans-2-enoyl-[acyl-carrier protein] + H2O (R13272, EC 4.2.1.-). Catalysed by meromycolic acid (3R)-3-hydroxyacyl-[acyl-carrier protein] dehydratase HadB: hadB; meromycolic acid (3R)-3-hydroxyacyl-[acyl-carrier protein] dehydratase HadC: MNVI_24740.
- Ultra-long-chain di-unsaturated trans-2-enoyl-[acyl-carrier protein] => Ultra-long-chain di-unsaturated acyl-[acyl-carrier protein]. Ultra-long-chain di-unsaturated acyl-[acyl-carrier protein] + NAD+ <=> Ultra-long-chain di-unsaturated trans-2-enoyl-[acyl-carrier protein] + NADH + H+ (R13273, EC 1.3.1.118). Catalysed by meromycolic acid enoyl-[acyl-carrier protein] reductase: inhA.
- Apo-[acyl-carrier protein] => Acyl-carrier protein. CoA + Apo-[acyl-carrier protein] <=> Adenosine 3',5'-bisphosphate + Acyl-carrier protein (R01625, EC 2.7.8.7). Catalysed by holo-[acyl-carrier protein] synthase: acpS (MNVI_02350).

## Other genes on the map
- fgd2 (MNVI_10460): F420-dependent hydroxymycolic acid dehydrogenase [K00120; EC 1.1.98.-]
- desA1 (MNVI_10540): acyl-ACP desaturase [K03921; EC 1.14.19.2, 1.14.19.11, 1.14.19.26]
- desA2 (MNVI_06250): acyl-ACP desaturase [K03922; EC 1.14.19.2, 1.14.19.-]
- umaA2 (MNVI_22750): cyclopropane mycolic acid synthase PcaA [K26591]
- mmaA4 (MNVI_24810): hydroxy mycolic acid synthase MmaA4 [K26592]
- mmaA2 (MNVI_24820): cyclopropane mycolic acid synthase MmaA2 [K26595]
- cmaA2 (MNVI_22720): cyclopropane mycolic acid synthase CmaA2 [K26596]

This pathway is Mycolic acid biosynthesis - Mycobacterium noviomagense.
KEGG pathway mnv00074
Class: Metabolism > Lipid metabolism

## Modules complete in this genome
- Mycolic acid biosynthesis, meromycolic acid + alpha-carboxyacyl-CoA + trehalose => TMM => TDM/mAGP/GMM (M00887)
